L-methionine biosynthesis via de novo pathway in Streptomyces chattanoogensis

Class: Amino-acid biosynthesis. Proteins placed by automatic annotation (unreviewed entries).

Sub-pathway: L-homoserine from L-aspartate
Step 1 of 3: aspartate kinase (EC 2.7.2.4). Genes: ADL29_25445 (A0A0N0XUX3)
  L-aspartate + ATP = 4-phospho-L-aspartate + ADP [RHEA:23776]
Step 2 of 3: aspartate-semialdehyde dehydrogenase (EC 1.2.1.11). Genes: asd (ADL29_38080, A0A0N0GV82), asd (ADL29_25440, A0A0N0XSU5)
  L-aspartate 4-semialdehyde + phosphate + NADP(+) = 4-phospho-L-aspartate + NADPH + H(+) [RHEA:24284]
Step 3 of 3: homoserine dehydrogenase (EC 1.1.1.3). Genes: ADL29_01970 (A0A0N0H4B0)
  L-homoserine + NAD(+) = L-aspartate 4-semialdehyde + NADH + H(+) [RHEA:15757]
  L-homoserine + NADP(+) = L-aspartate 4-semialdehyde + NADPH + H(+) [RHEA:15761]

Sub-pathway: L-methionine from L-homocysteine (MetE route)
Step 1 of 1: 5-methyltetrahydropteroyltriglutamate--homocysteine S-methyltransferase (EC 2.1.1.14). Genes: metE (ADL29_13245, A0A0N0XYL0)
  5-methyltetrahydropteroyltri-L-glutamate + L-homocysteine = tetrahydropteroyltri-L-glutamate + L-methionine [RHEA:21196]

Sub-pathway: L-methionine from L-homocysteine (MetH route)
Step 1 of 1: methionine synthase (EC 2.1.1.13). Genes: ADL29_24515 (A0A0N0GXX8)
  (6S)-5-methyl-5,6,7,8-tetrahydrofolate + L-homocysteine = (6S)-5,6,7,8-tetrahydrofolate + L-methionine [RHEA:11172]
